Base excision repair - Thiothrix winogradskyi
KEGG pathway twn03410
Organism: Thiothrix winogradskyi (Prokaryotes > Bacteria > other Gammaproteobacteria > Thiothrix)
Projected from a reference pathway through KEGG orthologs, so not all of it need apply to this organism.
Class: Genetic Information Processing > Replication and repair

Base excision repair (BER) is the predominant DNA damage repair pathway for the processing of small base lesions, derived from oxidation and alkylation damages. BER is normally defined as DNA repair initiated by lesion-specific DNA glycosylases and completed by either of the two sub-pathways: short-patch BER where only one nucleotide is replaced and long-patch BER where 2-13 nucleotides are replaced. Each sub-pathway of BER relies on the formation of protein complexes that assemble at the site of the DNA lesion and facilitate repair in a coordinated fashion. This process of complex formation appears to provide an increase in specificity and efficiency to the BER pathway, thereby facilitating the maintenance of genome integrity by preventing the accumulation of highly toxic repair intermediates.

## Genes
* nth (L2Y54_17785): endonuclease III [K10773; EC 3.2.2.-, 4.2.99.18]
* ung (L2Y54_02460): uracil-DNA glycosylase [K03648; EC 3.2.2.27]
* mutY (L2Y54_08365): A/G-specific adenine glycosylase [K03575; EC 3.2.2.31]
* mutM (L2Y54_06885): bifunctional DNA-formamidopyrimidine glycosylase/DNA-(apurinic or apyrimidinic site) lyase [K10563; EC 3.2.2.23, 4.2.99.18]
* L2Y54_01275: DNA-3-methyladenine glycosylase I [K01246; EC 3.2.2.20]
* L2Y54_19575: uracil-DNA glycosylase [K21929; EC 3.2.2.27]
* L2Y54_00070: exodeoxyribonuclease III [K01142; EC 3.1.11.2]
* xth (L2Y54_03955): exodeoxyribonuclease III [K01142; EC 3.1.11.2]
* polA (L2Y54_02290): DNA polymerase I [K02335; EC 2.7.7.7]
* ligA (L2Y54_18520): NAD-dependent DNA ligase LigA [K01972; EC 6.5.1.2]
